Glycolysis / Gluconeogenesis - Halobellus limi
KEGG pathway hlm00010
Organism: Halobellus limi (Prokaryotes > Archaea > Methanobacteriota > Halobellus)
Projected from a reference pathway through KEGG orthologs, so not all of it need apply to this organism.
Class: Metabolism > Carbohydrate metabolism

Glycolysis is the process of converting glucose into pyruvate and generating small amounts of ATP (energy) and NADH (reducing power). It is a central pathway that produces important precursor metabolites: six-carbon compounds of glucose-6P and fructose-6P and three-carbon compounds of glycerone-P, glyceraldehyde-3P, glycerate-3P, phosphoenolpyruvate, and pyruvate. Acetyl-CoA, another important precursor metabolite, is produced by oxidative decarboxylation of pyruvate. When the enzyme genes of this pathway are examined in completely sequenced genomes, the reaction steps of three-carbon compounds from glycerone-P to pyruvate form a conserved core module, which is found in almost all organisms and which sometimes contains operon structures in bacterial genomes. Gluconeogenesis is a synthesis pathway of glucose from noncarbohydrate precursors. It is essentially a reversal of glycolysis with minor variations of alternative paths.

Glycolysis, core module involving three-carbon compounds (module M00002, complete in this genome)
Step 1: Glycerone phosphate <=> D-Glyceraldehyde 3-phosphate. D-Glyceraldehyde 3-phosphate <=> Glycerone phosphate (R01015, EC 5.3.1.1). Catalysed by triosephosphate isomerase (TIM): tpiA (DV707_08935), DV707_15790.
Step 2: D-Glyceraldehyde 3-phosphate <=> 3-Phospho-D-glyceroyl phosphate. D-Glyceraldehyde 3-phosphate + Orthophosphate + NAD+ <=> 3-Phospho-D-glyceroyl phosphate + NADH + H+ (R01061, EC 1.2.1.12, 1.2.1.59). Catalysed by glyceraldehyde 3-phosphate dehydrogenase (phosphorylating): gap (DV707_12980); glyceraldehyde-3-phosphate dehydrogenase (NAD(P)+) (phosphorylating): DV707_12960. Alternatively: D-Glyceraldehyde 3-phosphate + Orthophosphate + NADP+ <=> 3-Phospho-D-glyceroyl phosphate + NADPH + H+ (R01063, EC 1.2.1.59). Catalysed by glyceraldehyde-3-phosphate dehydrogenase (NAD(P)+) (phosphorylating): DV707_12960.
Step 3: 3-Phospho-D-glyceroyl phosphate <=> 3-Phospho-D-glycerate. ATP + 3-Phospho-D-glycerate <=> ADP + 3-Phospho-D-glyceroyl phosphate (R01512, EC 2.7.2.3). Catalysed by phosphoglycerate kinase: pgk (DV707_12975).
Step 4: 3-Phospho-D-glycerate <=> 2-Phospho-D-glycerate. 2-Phospho-D-glycerate <=> 3-Phospho-D-glycerate (R01518, EC 5.4.2.12). Catalysed by 2,3-bisphosphoglycerate-independent phosphoglycerate mutase: DV707_04480.
Step 5: 2-Phospho-D-glycerate <=> Phosphoenolpyruvate. 2-Phospho-D-glycerate <=> Phosphoenolpyruvate + H2O (R00658, EC 4.2.1.11). Catalysed by enolase 1/2/3: DV707_06240.
Step 6: Phosphoenolpyruvate => Pyruvate. ATP + Pyruvate <=> ADP + Phosphoenolpyruvate (R00200, EC 2.7.1.40). Catalysed by pyruvate kinase: pyk (DV707_11500).

Pyruvate oxidation, pyruvate => acetyl-CoA (module M00307, complete in this genome)
Step 1: Pyruvate + Thiamin diphosphate => 2-(alpha-Hydroxyethyl)thiamine diphosphate. Pyruvate + Thiamin diphosphate <=> 2-(alpha-Hydroxyethyl)thiamine diphosphate + CO2 (R00014, EC 1.2.4.1). Catalysed by pyruvate dehydrogenase E1 component subunit alpha: DV707_07825, DV707_15760; pyruvate dehydrogenase E1 component subunit beta: DV707_07830.
Step 2: 2-(alpha-Hydroxyethyl)thiamine diphosphate + Enzyme N6-(lipoyl)lysine <=> [Dihydrolipoyllysine-residue acetyltransferase] S-acetyldihydrolipoyllysine + Thiamin diphosphate (R03270, EC 1.2.4.1). Catalysed by pyruvate dehydrogenase E1 component subunit alpha: DV707_07825, DV707_15760; pyruvate dehydrogenase E1 component subunit beta: DV707_07830.
Step 3: [Dihydrolipoyllysine-residue acetyltransferase] S-acetyldihydrolipoyllysine <=> Acetyl-CoA + Enzyme N6-(dihydrolipoyl)lysine. Acetyl-CoA + Enzyme N6-(dihydrolipoyl)lysine <=> CoA + [Dihydrolipoyllysine-residue acetyltransferase] S-acetyldihydrolipoyllysine (R02569, EC 2.3.1.12). Catalysed by pyruvate dehydrogenase E2 component (dihydrolipoyllysine-residue acetyltransferase): DV707_07835.
  Alternative to steps 1-3: Pyruvate => Acetyl-CoA. Pyruvate + CoA + NAD+ <=> Acetyl-CoA + CO2 + NADH + H+ (R00209, EC 1.2.1.104). Catalysed by pyruvate dehydrogenase E1 component subunit alpha: DV707_07825, DV707_15760; pyruvate dehydrogenase E1 component subunit beta: DV707_07830; dihydrolipoyl dehydrogenase: lpdA (DV707_07840), lpdA (DV707_14765); pyruvate dehydrogenase E2 component (dihydrolipoyllysine-residue acetyltransferase): DV707_07835. Alternatively: 2 Reduced ferredoxin + Acetyl-CoA + CO2 + 2 H+ <=> 2 Oxidized ferredoxin + Pyruvate + CoA (R01196, EC 1.2.7.1, 1.2.7.11). Catalysed by pyruvate ferredoxin oxidoreductase alpha subunit: DV707_08965; pyruvate ferredoxin oxidoreductase beta subunit: DV707_08960; 2-oxoglutarate/2-oxoacid ferredoxin oxidoreductase subunit alpha: DV707_07215; 2-oxoglutarate/2-oxoacid ferredoxin oxidoreductase subunit beta: DV707_07220.
Step 4: Enzyme N6-(dihydrolipoyl)lysine <=> Enzyme N6-(lipoyl)lysine. Enzyme N6-(dihydrolipoyl)lysine + NAD+ <=> Enzyme N6-(lipoyl)lysine + NADH + H+ (R07618, EC 1.8.1.4). Catalysed by dihydrolipoyl dehydrogenase: lpdA.

Glycolysis (Embden-Meyerhof pathway), glucose => pyruvate (module M00001, partly present)
Step 1: alpha-D-Glucose => alpha-D-Glucose 6-phosphate. ATP + alpha-D-Glucose <=> ADP + alpha-D-Glucose 6-phosphate (R01786, EC 2.7.1.2). Catalysed by glucokinase: DV707_01980.
Step 2: alpha-D-Glucose 6-phosphate <=> D-Fructose 6-phosphate (R13199, EC 5.3.1.9). Catalysed by glucose-6-phosphate isomerase: DV707_02200.
Step 3: D-Fructose 6-phosphate => D-Fructose 1,6-bisphosphate. Reaction R00756 or R05805. No gene is listed for this step.
Step 4: D-Fructose 1,6-bisphosphate <=> Glycerone phosphate + D-Glyceraldehyde 3-phosphate (R01068, EC 4.1.2.13). Catalysed by fructose-bisphosphate aldolase, class II: DV707_04495; fructose-bisphosphate aldolase, class I: DV707_02560, DV707_15080; fructose-bisphosphate aldolase / 2-amino-3,7-dideoxy-D-threo-hept-6-ulosonate synthase: DV707_12100.
Step 5: Glycerone phosphate <=> D-Glyceraldehyde 3-phosphate. Reaction R01015 (tpiA, DV707_15790), as in step 1 of module M00002.
Step 6: D-Glyceraldehyde 3-phosphate <=> 3-Phospho-D-glyceroyl phosphate. Reaction R01061 (gap, DV707_12960), as in step 2 of module M00002. Alternatively: Reaction R01063 (DV707_12960), as in step 2 of module M00002.
Step 7: 3-Phospho-D-glyceroyl phosphate <=> 3-Phospho-D-glycerate. Reaction R01512 (pgk), as in step 3 of module M00002.
Step 8: 3-Phospho-D-glycerate <=> 2-Phospho-D-glycerate. Reaction R01518 (DV707_04480), as in step 4 of module M00002.
Step 9: 2-Phospho-D-glycerate <=> Phosphoenolpyruvate. Reaction R00658 (DV707_06240), as in step 5 of module M00002.
Step 10: Phosphoenolpyruvate => Pyruvate. Reaction R00200 (pyk), as in step 6 of module M00002.

Further reactions
  D-Fructose 1,6-bisphosphate => D-Fructose 6-phosphate. D-Fructose 1,6-bisphosphate + H2O <=> D-Fructose 6-phosphate + Orthophosphate (R00762, EC 3.1.3.11). Catalysed by fructose-1,6-bisphosphatase I: DV707_09140.
  beta-D-Glucose => beta-D-Glucose 6-phosphate. ATP + beta-D-Glucose <=> ADP + beta-D-Glucose 6-phosphate (R01600, EC 2.7.1.2). Catalysed by glucokinase: DV707_01980.
  alpha-D-Glucose 6-phosphate <=> beta-D-Glucose 6-phosphate (R02739, EC 5.3.1.9). Catalysed by glucose-6-phosphate isomerase: DV707_02200.
  alpha-D-Glucose 6-phosphate <=> beta-D-Fructose 6-phosphate (R02740, EC 5.3.1.9). Catalysed by glucose-6-phosphate isomerase: DV707_02200.
  Pyruvate <=> Phosphoenolpyruvate. ATP + Pyruvate + H2O <=> AMP + Phosphoenolpyruvate + Orthophosphate (R00199, EC 2.7.9.2). Catalysed by pyruvate, water dikinase: DV707_14065, DV707_14070.
  Acetyl-CoA => Acetate. ATP + Acetate + CoA <=> ADP + Acetyl-CoA + Orthophosphate (R00229, EC 6.2.1.13). Catalysed by acetate---CoA ligase (ADP-forming) subunit alpha: DV707_09225; acetate---CoA ligase (ADP-forming) subunit beta: DV707_09220; acetate---CoA ligase (ADP-forming): DV707_08560.
  Acetate => Acetyl-CoA. ATP + Acetate + CoA <=> AMP + Diphosphate + Acetyl-CoA (R00235, EC 6.2.1.1). Catalysed by acetyl-CoA synthetase: acs (DV707_07185), DV707_09340, DV707_16810, DV707_16945.
  Acetaldehyde <=> Acetate. Acetaldehyde + NAD+ + H2O <=> Acetate + NADH + H+ (R00710, EC 1.2.1.3). Catalysed by aldehyde dehydrogenase (NAD+): DV707_09170, DV707_09485, DV707_14055, DV707_16300.
  (S)-Lactate <=> Pyruvate. (S)-Lactate + NAD+ <=> Pyruvate + NADH + H+ (R00703, EC 1.1.1.27). Catalysed by L-lactate dehydrogenase: DV707_08515.
  Ethanol <=> Acetaldehyde. Ethanol + NAD+ <=> Acetaldehyde + NADH + H+ (R00754, EC 1.1.1.1). Catalysed by S-(hydroxymethyl)glutathione dehydrogenase / alcohol dehydrogenase: DV707_14035.
  D-Glucose 1-phosphate <=> alpha-D-Glucose 6-phosphate (R00959, EC 5.4.2.2). Catalysed by phosphomannomutase / phosphoglucomutase: glmM (DV707_01020).

Modules complete in this genome
  Glycolysis, core module involving three-carbon compounds (M00002)
  Pyruvate oxidation, pyruvate => acetyl-CoA (M00307)
